One subsystem of EMBL GEMs Thermoanaerobacter uzonensis DSM 18761, a genome-scale metabolic model of Thermoanaerobacter uzonensis DSM 18761: 3 reactions and 1 gene.
The model file names no subsystems; reactions are grouped by the subsystem or pathway that their identifiers have in BiGG, VMH, KEGG or MetaCyc, so a group may be only a fragment of its pathway.

- ATP + CoA + Hexadecanoate (n-C16:0) → AMP + Palmitoyl-CoA (n-C16:0CoA) + Diphosphate in the cytosol. Fatty acid  CoA ligase  hexadecanoate (EC 6.2.1.3), encoded by WP_072967952.1.
- ATP + CoA + Hexadecenoate (n-C16:1) → AMP + Hexadecenoyl-CoA (n-C16:1CoA) + Diphosphate in the cytosol. Fatty acid  CoA ligase  hexadecenoate, encoded by WP_072967952.1.
- ATP + CoA + Octadecenoate (n-C18:1) → AMP + Octadecenoyl-CoA (n-C18:1CoA) + Diphosphate in the cytosol. Fatty acid  CoA ligase  octadecenoate, encoded by WP_072967952.1.

Subsystem: Fatty acid activation